Siroheme biosynthesis in Aspergillus flavus NRRL3357

Class: Porphyrin-containing compound metabolism. Proteins placed by automatic annotation (unreviewed entries).

Sub-pathway: sirohydrochlorin from precorrin-2
Step 1 of 1: precorrin-2 dehydrogenase (EC 1.3.1.76). Genes: F9C07_444 (B8MX75)
  precorrin-2 + NAD(+) = sirohydrochlorin + NADH + 2 H(+) [RHEA:15613]
